A KEGG organism pathway
Organism: Akkermansia glycaniphila (Prokaryotes > Bacteria > Verrucomicrobiota > Akkermansia)
Projected from a reference pathway through KEGG orthologs, so not all of it need apply to this organism.

Reactions:
  beta-Alanine => Pantothenate. ATP + (R)-Pantoate + beta-Alanine <=> AMP + Diphosphate + Pantothenate (R02473, EC 6.3.2.1). Catalysed by pantoate--beta-alanine ligase: PYTT_1246.
  L-Aspartate => beta-Alanine. L-Aspartate <=> beta-Alanine + CO2 (R00489, EC 4.1.1.11, 4.1.1.15). Catalysed by aspartate 1-decarboxylase: PYTT_1407; glutamate decarboxylase: PYTT_2046.

This pathway is beta-Alanine metabolism - Akkermansia glycaniphila.
KEGG pathway agl00410
Class: Metabolism > Metabolism of other amino acids
